MapMan bin: Protein biosynthesis > ribosome biogenesis > large ribosomal subunit (LSU) > LSU proteome > component RPL11
Species: Lolium perenne
Database: MapMan bin assignment (PLAZA 5.0)
Identifier: 17.1.2.1.11
Parent bin: Protein biosynthesis > ribosome biogenesis > large ribosomal subunit (LSU) > LSU proteome

Genes assigned to this bin (1):
- V3.Lp_chr6_0G7596
